Pathway: Valine, leucine and isoleucine degradation - Citrobacter portucalensis
KEGG pathway cpot00280
Organism: Citrobacter portucalensis (Prokaryotes > Bacteria > Enterobacteria > Citrobacter)
Derived from the reference map by orthology, which does not show that the pathway is active here.
Class: Metabolism > Amino acid metabolism

Reactions
* L-Leucine <=> 4-Methyl-2-oxopentanoate. L-Leucine + 2-Oxoglutarate <=> 4-Methyl-2-oxopentanoate + L-Glutamate (R01090, EC 2.6.1.42). Catalysed by branched-chain amino acid aminotransferase: FOB25_11135.
* Enzyme N6-(dihydrolipoyl)lysine => Enzyme N6-(lipoyl)lysine. Enzyme N6-(dihydrolipoyl)lysine + NAD+ <=> Enzyme N6-(lipoyl)lysine + NADH + H+ (R07618, EC 1.8.1.4). Catalysed by dihydrolipoyl dehydrogenase: lpdA (FOB25_07050).
* (R)-Methylmalonyl-CoA <=> Succinyl-CoA (R00833, EC 5.4.99.2). Catalysed by methylmalonyl-CoA mutase: scpA (FOB25_15670).
* 2-Methylbut-2-enoyl-CoA => (2S,3S)-3-Hydroxy-2-methylbutanoyl-CoA. (2S,3S)-3-Hydroxy-2-methylbutanoyl-CoA <=> 2-Methylbut-2-enoyl-CoA + H2O (R04204, EC 4.2.1.17). Catalysed by enoyl-CoA hydratase: FOB25_01995; 3-hydroxyacyl-CoA dehydrogenase / enoyl-CoA hydratase / 3-hydroxybutyryl-CoA epimerase: fadJ (FOB25_18625); 3-hydroxyacyl-CoA dehydrogenase / enoyl-CoA hydratase / 3-hydroxybutyryl-CoA epimerase / enoyl-CoA isomerase: fadB (FOB25_10780).
* (2S,3S)-3-Hydroxy-2-methylbutanoyl-CoA <=> 2-Methylacetoacetyl-CoA. (2S,3S)-3-Hydroxy-2-methylbutanoyl-CoA + NAD+ <=> 2-Methylacetoacetyl-CoA + NADH + H+ (R04203, EC 1.1.1.35). Catalysed by 3-hydroxyacyl-CoA dehydrogenase / enoyl-CoA hydratase / 3-hydroxybutyryl-CoA epimerase: fadJ; 3-hydroxyacyl-CoA dehydrogenase / enoyl-CoA hydratase / 3-hydroxybutyryl-CoA epimerase / enoyl-CoA isomerase: fadB.
* 2-Methylacetoacetyl-CoA => Propanoyl-CoA + Acetyl-CoA. Propanoyl-CoA + Acetyl-CoA <=> CoA + 2-Methylacetoacetyl-CoA (R00927, EC 2.3.1.16). Catalysed by acetyl-CoA acyltransferase: fadA (FOB25_10785), fadI (FOB25_18620).
* Acetyl-CoA <=> Acetoacetyl-CoA. 2 Acetyl-CoA <=> CoA + Acetoacetyl-CoA (R00238, EC 2.3.1.16, 2.3.1.9). Catalysed by acetyl-CoA C-acetyltransferase: FOB25_15945, FOB25_23370; acetyl-CoA acyltransferase: fadA, fadI.
* 2-Methylprop-2-enoyl-CoA => (S)-3-Hydroxyisobutyryl-CoA. 2-Methylprop-2-enoyl-CoA + H2O <=> (S)-3-Hydroxyisobutyryl-CoA (R04224, EC 4.2.1.17). Catalysed by enoyl-CoA hydratase: FOB25_01995; 3-hydroxyacyl-CoA dehydrogenase / enoyl-CoA hydratase / 3-hydroxybutyryl-CoA epimerase: fadJ; 3-hydroxyacyl-CoA dehydrogenase / enoyl-CoA hydratase / 3-hydroxybutyryl-CoA epimerase / enoyl-CoA isomerase: fadB.
* 3-Methylcrotonyl-CoA <=> 3-Hydroxyisovaleryl-CoA. 3-Hydroxyisovaleryl-CoA <=> 3-Methylcrotonyl-CoA + H2O (R04137, EC 4.2.1.17). Catalysed by enoyl-CoA hydratase: FOB25_01995; 3-hydroxyacyl-CoA dehydrogenase / enoyl-CoA hydratase / 3-hydroxybutyryl-CoA epimerase: fadJ; 3-hydroxyacyl-CoA dehydrogenase / enoyl-CoA hydratase / 3-hydroxybutyryl-CoA epimerase / enoyl-CoA isomerase: fadB.
* Acetoacetate <=> Acetoacetyl-CoA. Succinyl-CoA + Acetoacetate <=> Succinate + Acetoacetyl-CoA (R00410, EC 2.8.3.5). Catalysed by 3-oxoacid CoA-transferase subunit A: FOB25_23380; 3-oxoacid CoA-transferase subunit B: FOB25_23375.
* L-Valine <=> 3-Methyl-2-oxobutanoic acid. L-Valine + 2-Oxoglutarate <=> 3-Methyl-2-oxobutanoic acid + L-Glutamate (R01214, EC 2.6.1.42). Catalysed by branched-chain amino acid aminotransferase: FOB25_11135.
* 2-Methyl-3-oxopropanoate => Propanoyl-CoA. 2-Methyl-3-oxopropanoate + CoA + NAD+ <=> Propanoyl-CoA + CO2 + NADH + H+ (R00922, EC 1.2.1.27). Catalysed by malonate-semialdehyde dehydrogenase (acetylating) / methylmalonate-semialdehyde dehydrogenase: FOB25_17205.
* L-Isoleucine <=> (S)-3-Methyl-2-oxopentanoic acid. L-Isoleucine + 2-Oxoglutarate <=> (S)-3-Methyl-2-oxopentanoic acid + L-Glutamate (R02199, EC 2.6.1.42). Catalysed by branched-chain amino acid aminotransferase: FOB25_11135.
* L-3-Aminoisobutanoate <=> (S)-Methylmalonate semialdehyde. L-3-Aminoisobutanoate + 2-Oxoglutarate <=> (S)-Methylmalonate semialdehyde + L-Glutamate (R04188, EC 2.6.1.22). Catalysed by 4-aminobutyrate aminotransferase / (S)-3-amino-2-methylpropionate transaminase / 5-aminovalerate transaminase: gabT (FOB25_16980).
